Organism: Meloidogyne hapla. Proteins placed by automatic annotation (unreviewed entries).

Other members. Genes: A0A1I8C0V0

Pathway: polypeptide chain elongation (protein biosynthesis) in Meloidogyne hapla.
